Mitotic Prometaphase

Organism: Bos taurus
Source: Reactome R-BTA-68877; GO: mitotic prometaphase (GO:0000236)

Inferred computationally, by protein orthology, from the curated human pathway; names of forms and residue numbers follow that pathway's proteins.

Parent pathway: M Phase
Child pathways:
- Recruitment of NuMA to mitotic centrosomes
- Resolution of Sister Chromatid Cohesion
- Condensation of Prometaphase Chromosomes
- EML4 and NUDC in mitotic spindle formation

Members (sub-pathways included) (182): A0A3Q1LJF1, A0A3Q1LPA7, A0A3Q1LT15, A0A3Q1LTC8, A0A3Q1M6A8, A0A3Q1MNB2, A0A3Q1MVG1, A0A3Q1NKE0, ACTR1A, AHCTF1, ALMS1, AURKB, B9D2, BIRC5, BUB1, BUB1B, BUB3, CCNB1, CCNB2, CCP110, CDC20, CDCA5, CDCA8, CDK1, CDK5RAP2, CENPC, CENPE, CENPF, CENPH, CENPI, CENPK, CENPL, CENPM, CENPO, CENPP, CENPQ, CENPS, CEP131, CEP135, CEP152, CEP164, CEP250, CEP41, CEP43, CEP63, CEP70, CEP76, CEP78, CETN2, CKAP5, CLASP1, CLASP2, CLIP1, CPAP, CSNK1D, CSNK1E, CSNK2A1, CSNK2A2, CSNK2B, DCTN1, DCTN2, DCTN3, DSN1, DYNC1H1, DYNC1I1, DYNC1LI1, DYNC1LI2, DYNLL1, DYNLL2, ERCC6L, F1MTW3, F1MUQ7, F1N7G9, FIRRM, G3MXW4, G3N3P2, G3X687, G5E613, HAUS1, HAUS2, HAUS3, HAUS4, HAUS5, HAUS6, HAUS7, HDAC8, HSP90AA1, INCENP, KIF2B, KNL1, KNTC1, LOC100141266, LOC100297905, LOC101906134, LOC780876, MAD1L1, MAPRE1, MIS12, MZT1, MZT2B, NCAPD2, NCAPG, NCAPH, NDC80, NDE1, NDEL1, NEDD1, NEK2, NEK6, NEK7, NEK9, NME7, NSL1, NUDC, NUF2, NUMA1, NUP107, NUP133, NUP160, NUP37, NUP43, NUP85, NUP98, ODF2, PAFAH1B1, PCM1, PCNT, PDS5A, PDS5B, PLK1, PLK4, PMF1, PPP1CC, PPP2CA, PPP2CB, PPP2R1A, PPP2R1B, PPP2R5A, PPP2R5B, PPP2R5C, PPP2R5D, PPP2R5E, PRKACA, PRKAR2B, RAD21, RANBP2, RANGAP1, RCC2, RPS27, SDCCAG8, SEC13, SEH1L, SFI1, SGO1, SGO2, SKA1, SMC1A, SMC2, SMC3, SMC4, SPC24, SPC25, SPDL1, SSNA1, STAG1, STAG2, TAOK1, TUBA4A, TUBB, TUBB4A, TUBB4B, TUBG1, TUBG2, TUBGCP3, TUBGCP4, TUBGCP5, WAPL, XPO1, YWHAE, YWHAG, ZW10, ZWILCH